Organism: Aquilegia oxysepala
Source: MapMan bin assignment (PLAZA 5.0)

PP1-class (6):
Aqoxy1G00812 Aqoxy2G00663 Aqoxy2G02930 Aqoxy5G00232 Aqoxy5G04081 Aqoxy7G00222

PP2A-class complexes (19):
Aqoxy1G00426, Aqoxy1G01122, Aqoxy1G02991, Aqoxy2G00493, Aqoxy2G01686, Aqoxy2G03072, Aqoxy2G03688, Aqoxy3G00336, Aqoxy3G01115, Aqoxy3G03186, Aqoxy5G00204, Aqoxy5G01103, Aqoxy5G01423, Aqoxy5G03559, Aqoxy5G04018, Aqoxy6G01779, Aqoxy7G01265, Aqoxy7G01878, Aqoxy7G04072

PP4-class complex (3):
Aqoxy2G03109, Aqoxy1G04098, Aqoxy2G02778

PP5-class (1):
Aqoxy1G01905

PP6-class (1):
Aqoxy3G04332

PP7-class (1):
Aqoxy6G03027

PPKL-class (2):
Aqoxy1G00636, Aqoxy2G00623

Shewanella-like (2):
Aqoxy1G01294, Aqoxy6G02691

MapMan bin: Protein modification > phosphorylation > protein serine/threonine phosphatase superfamily > PPP Fe-Zn-dependent phosphatase families
Identifier: 18.4.25.1
Parent bin: Protein modification > phosphorylation > protein serine/threonine phosphatase superfamily
Child terms with annotated genes: Protein modification > phosphorylation > protein serine/threonine phosphatase superfamily > PPP Fe-Zn-dependent phosphatase families > PP1-class phosphatase (6); Protein modification > phosphorylation > protein serine/threonine phosphatase superfamily > PPP Fe-Zn-dependent phosphatase families > PP2A-class  phosphatase complexes (19); Protein modification > phosphorylation > protein serine/threonine phosphatase superfamily > PPP Fe-Zn-dependent phosphatase families > PP4-class phosphatase complex (3); Protein modification > phosphorylation > protein serine/threonine phosphatase superfamily > PPP Fe-Zn-dependent phosphatase families > PP5-class phosphatase (1); Protein modification > phosphorylation > protein serine/threonine phosphatase superfamily > PPP Fe-Zn-dependent phosphatase families > PP6-class phosphatase (1); Protein modification > phosphorylation > protein serine/threonine phosphatase superfamily > PPP Fe-Zn-dependent phosphatase families > PP7-class phosphatase (1); Protein modification > phosphorylation > protein serine/threonine phosphatase superfamily > PPP Fe-Zn-dependent phosphatase families > PPKL-class phosphatase (BSU/BSL) (2); Protein modification > phosphorylation > protein serine/threonine phosphatase superfamily > PPP Fe-Zn-dependent phosphatase families > Shewanella-like phosphatase (SLP) (2)
